Pyridoxal 5'-phosphate salvage pathway

Organism: Corchorus olitorius
Source: Plant Reactome R-COL-1119534; GO: pyridoxal 5'-phosphate salvage (GO:0009443)

Inferred computationally, by protein orthology, from the curated rice pathway; names of forms and residue numbers follow that pathway's proteins.

Part of: Cofactor biosyntheses

Steps, following the curated links (steps without a link are placed after those that make their inputs):

Step 1: ATP+pyridoxamine->ADP+pyridoxamine 5'-phosphate
Inputs: ATP + PXA
Outputs: PXAP + ADP
Takes place in: cytosol
Enzyme or catalyst: A0A1R3JLN1, pyridoxal kinase activity (EC 2.7.1.35)
Where:
  PXA = pyridoxamine
  PXAP = pyridoxamine 5'-phosphate
Leads to: step 2

Step 2: Pyridoxamine-phosphate oxidase
Inputs: PXAP + H2O + O2
Outputs: H2O2 + NH3 + PXLP
Takes place in: cytosol
Enzyme or catalyst: pyridoxal 5'-phosphate synthase, pyridoxamine phosphate oxidase activity (EC 1.4.3.5)
Where:
  PXLP = pyridoxal 5'-phosphate(2-)
  pyridoxal 5'-phosphate synthase = any of A0A1R3KNK9, A0A1R3H5G7, A0A1R3K2L8

Step 3: pyridoxal 5'-phosphate synthase
Inputs: PDXP + O2
Outputs: H2O2 + PXLP
Takes place in: cytosol
Enzyme or catalyst: pyridoxal 5'-phosphate synthase, pyridoxamine phosphate oxidase activity (EC 1.4.3.5)
Where:
  PDXP = pyridoxine 5'-phosphate

Step 4: Pyridoxal kinase
Inputs: ATP + PXL
Outputs: ADP + PXLP
Takes place in: cytosol
Enzyme or catalyst: A0A1R3JLN1, pyridoxal kinase activity (EC 2.7.1.35)
Where:
  PXL = pyridoxal

Members (4): A0A1R3H5G7, A0A1R3JLN1, A0A1R3K2L8, A0A1R3KNK9